Organism: Hazenella coriacea. Proteins placed by automatic annotation (unreviewed entries).

Sub-pathway: oxaloacetate from (S)-malate (quinone route)
Step 1 of 1: malate dehydrogenase (quinone) (EC 1.1.5.4). Genes: mqo (EDD58_10826, A0A4R3L217)
  (S)-malate + a quinone = a quinol + oxaloacetate [RHEA:46012]

Sub-pathway: isocitrate from oxaloacetate
Step 1 of 2: citrate synthase (unknown stereospecificity) (EC 2.3.3.16); citrate (Si)-synthase (EC 2.3.3.1). Genes: EDD58_103459 (A0A4R3L9X2), EDD58_101386 (A0A4R3LBY2)
  oxaloacetate + acetyl-CoA + H2O = citrate + CoA + H(+) [RHEA:16845]
Step 2 of 2: aconitate hydratase (EC 4.2.1.3); 2-methylisocitrate dehydratase (EC 4.2.1.99). Genes: EDD58_102545 (A0A4R3L7M8)
  citrate = D-threo-isocitrate [RHEA:10336]
  (2S,3R)-3-hydroxybutane-1,2,3-tricarboxylate = 2-methyl-cis-aconitate + H2O [RHEA:17941]

Sub-pathway: succinate from succinyl-CoA (ligase route)
Step 1 of 1: succinate--CoA ligase (ADP-forming) (EC 6.2.1.5); succinate--CoA ligase (GDP-forming) (EC 6.2.1.4). Genes: sucD (EDD58_109101, A0A4R3L1C0), sucC (EDD58_109100, A0A4R3L2S1)
  succinate + ATP + CoA = succinyl-CoA + ADP + phosphate [RHEA:17661]
  GTP + succinate + CoA = succinyl-CoA + GDP + phosphate [RHEA:22120]

Pathway: tricarboxylic acid cycle (carbohydrate metabolism) in Hazenella coriacea.
